# Protein modification > phosphorylation > TKL protein kinase superfamily > LRR-VI protein kinase families

Organism: Zoysia japonica ssp. nagirizaki
Source: MapMan bin assignment (PLAZA 5.0)

Protein modification > phosphorylation > TKL protein kinase superfamily > LRR-VI protein kinase families > protein kinase (LRR-VI-1) (2):
Zjn_sc00013.1.g06800.1.am.mk, Zjn_sc00030.1.g03310.1.sm.mk

Protein modification > phosphorylation > TKL protein kinase superfamily > LRR-VI protein kinase families > protein kinase (LRR-VI-2) (11):
Zjn_sc00002.1.g05030.1.sm.mkhc, Zjn_sc00003.1.g03600.1.sm.mkhc, Zjn_sc00004.1.g05520.1.sm.mkhc, Zjn_sc00004.1.g13870.1.sm.mkhc, Zjn_sc00012.1.g01750.1.sm.mkhc, Zjn_sc00012.1.g06890.1.sm.mkhc, Zjn_sc00016.1.g00400.1.am.mkhc, Zjn_sc00023.1.g06850.1.sm.mkhc, Zjn_sc00025.1.g04700.1.sm.mkhc, Zjn_sc00031.1.g00230.1.am.mkhc, Zjn_sc00043.1.g03710.1.sm.mkhc

Identifier: 18.4.1.6
Parent bin: Protein modification > phosphorylation > TKL protein kinase superfamily
Child terms with annotated genes: Protein modification > phosphorylation > TKL protein kinase superfamily > LRR-VI protein kinase families > protein kinase (LRR-VI-1) (2); Protein modification > phosphorylation > TKL protein kinase superfamily > LRR-VI protein kinase families > protein kinase (LRR-VI-2) (11)
